Organism: Hymenobacter sediminicola. Proteins placed by automatic annotation (unreviewed entries).

Sub-pathway: 2-amino-4-hydroxy-6-hydroxymethyl-7,8-dihydropteridine diphosphate from 7,8-dihydroneopterin triphosphate
Step 3 of 4: dihydroneopterin aldolase (EC 4.1.2.25). Genes: folB (H4317_05025, A0A7G7W9Y1)
  7,8-dihydroneopterin = 6-hydroxymethyl-7,8-dihydropterin + glycolaldehyde [RHEA:10540]

Sub-pathway: 5,6,7,8-tetrahydrofolate from 7,8-dihydrofolate
Step 1 of 1: dihydrofolate reductase (EC 1.5.1.3). Genes: H4317_07470 (A0A7G7WB82)
  (6S)-5,6,7,8-tetrahydrofolate + NADP(+) = 7,8-dihydrofolate + NADPH + H(+) [RHEA:15009]

Not placed at a step:
Other members. Genes: folK (H4317_13535, A0A7G7W492)

Pathway: tetrahydrofolate biosynthesis (cofactor biosynthesis) in Hymenobacter sediminicola.
